Lipid IV(A) biosynthesis in Pseudogemmobacter humi

Class: Glycolipid biosynthesis. Proteins placed by automatic annotation (unreviewed entries).

Sub-pathway: lipid IV(A) from (3R)-3-hydroxytetradecanoyl-[acyl-carrier-protein] and UDP-N-acetyl-alpha-D-glucosamine
Step 2 of 6: UDP-3-O-acyl-N-acetylglucosamine deacetylase (EC 3.5.1.108). Genes: lpxC (XINFAN_02823, A0A3P5X9W6)
  a UDP-3-O-[(3R)-3-hydroxyacyl]-N-acetyl-alpha-D-glucosamine + H2O = a UDP-3-O-[(3R)-3-hydroxyacyl]-alpha-D-glucosamine + acetate [RHEA:67816]
Step 6 of 6: tetraacyldisaccharide 4'-kinase (EC 2.7.1.130). Genes: lpxK (XINFAN_01000, A0A3P5WW70)
  a lipid A disaccharide + ATP = a lipid IVA + ADP + H(+) [RHEA:67840]
